Assembly of pre-replication complex

Organism: Pisum sativum
Source: Plant Reactome R-PSA-9640882

Inferred computationally, by protein orthology, from the curated rice pathway; names of forms and residue numbers follow that pathway's proteins.

Parent pathway: G1/S transition

Steps:

Step 1. Binding of ORC at replication origin
Inputs: ATP + ORC1-6 + origin of replication
Outputs: Origin of replication:ORC1-6
Compartment: nucleoplasm
Where:
  ORC1-6 = complex of Psat7g024280, Psat6g012600, Psat5g135040, Psat6g222760, Psat4g001160, Homologues of ORC6
  Homologues of ORC6 = any of Psat2g121160, Psat0s2466g0040
  Origin of replication:ORC1-6 = complex of ORC1-6, origin of replication

Participating genes (7): Psat0s2466g0040, Psat2g121160, Psat4g001160, Psat5g135040, Psat6g012600, Psat6g222760, Psat7g024280